Pathway: Bacterial chemotaxis - Xenorhabdus hominickii
KEGG pathway xho02030
Organism: Xenorhabdus hominickii (Prokaryotes > Bacteria > Enterobacteria > Xenorhabdus)
Derived from the reference map by orthology, which does not show that the pathway is active here.
Class: Cellular Processes > Cell motility

Interactions and regulation (reference wiring, genes placed by orthology)
Key: -> activation, -| inhibition, => induced expression, =| repressed expression, --- binding, -+- dissociation, ..> indirect effect, -/- lost interaction, ... state change.
A9255_02015 [cheA] -> A9255_02045 [cheY]; A9255_02040 [cheB] (phosphorylation)
A9255_02040 [cheB] -> A9255_02025 [tsr]/A9255_02030 [tap] (demethylation, inhibition)
A9255_02025 [tsr]/A9255_02030 [tap] -> the complex of A9255_02020 [cheW] + A9255_02015 [cheA]
A9255_02045 [cheY] ..> the complex of A9255_02270 [fliN] + A9255_02275 [fliM] + A9255_02305 [fliG]
the complex of A9255_02270 [fliN] + A9255_02275 [fliM] + A9255_02305 [fliG] ..> A9255_02005 [motA]
A9255_02035 [cheR] -> A9255_02025 [tsr]/A9255_02030 [tap] (methylation, inhibition)
A9255_02050 [cheZ] -| A9255_02045 [cheY] (dephosphorylation)
A9255_02270 [fliN] -| A9255_02045 [cheY] (dephosphorylation)
Maltose -> A9255_16710 [malE]
D-Ribose -> A9255_15410 [rbsB]
Dipeptide -> A9255_16155 [dppA]
A9255_16155 [dppA] -> A9255_02030 [tap]
A9255_02030 [tap] -> the complex of A9255_02020 [cheW] + A9255_02015 [cheA]
Serine -> A9255_02025 [tsr]
A9255_02025 [tsr] -> the complex of A9255_02020 [cheW] + A9255_02015 [cheA]

Genes
A9255_02025: methyl-accepting chemotaxis protein II [K05874]
A9255_02030: methyl-accepting protein IV [K05877]
A9255_16710: maltose ABC transporter substrate-binding protein MalE [K10108]
A9255_15410: D-ribose ABC transporter substrate-binding protein RbsB [K10439]
A9255_16155: peptide ABC transporter substrate-binding protein [K12368]
A9255_02015: chemotaxis protein CheA [K03407; EC 2.7.13.3]
A9255_02020: chemotaxis protein CheW [K03408]
A9255_02045: two-component system response regulator [K03413]
A9255_02050: protein phosphatase CheZ [K03414]
A9255_02040: chemotaxis response regulator protein-glutamate methylesterase [K03412; EC 3.1.1.61, 3.5.1.44]
A9255_02035: chemotaxis protein-glutamate O-methyltransferase [K00575; EC 2.1.1.80]
A9255_02305: flagellar motor switch protein FliG [K02410]
A9255_02275: flagellar motor switch protein FliM [K02416]
A9255_02270: flagellar motor switch protein FliN [K02417]
A9255_02005: flagellar motor stator protein MotA [K02556]
